Tyrosine metabolism - Flavobacterium cerinum
KEGG pathway fcu00350
Organism: Flavobacterium cerinum (Prokaryotes > Bacteria > Bacteroidota > Flavobacterium)
Projected from a reference pathway through KEGG orthologs, so not all of it need apply to this organism.
Class: Metabolism > Amino acid metabolism

Tyrosine degradation, tyrosine => homogentisate (module M00044, partly present)
Step 1: L-Tyrosine <=> 3-(4-Hydroxyphenyl)pyruvate. L-Tyrosine + 2-Oxoglutarate <=> 3-(4-Hydroxyphenyl)pyruvate + L-Glutamate (R00734, EC 2.6.1.1, 2.6.1.9). Catalysed by aspartate aminotransferase: NOX80_01100, NOX80_15475; histidinol-phosphate aminotransferase: hisC (NOX80_12930).
Step 2: 3-(4-Hydroxyphenyl)pyruvate => Homogentisate. 3-(4-Hydroxyphenyl)pyruvate + Oxygen <=> Homogentisate + CO2 (R02521, EC 1.13.11.27). Catalysed by 4-hydroxyphenylpyruvate dioxygenase: hppD (NOX80_04205).
Step 3: Homogentisate => 4-Maleylacetoacetate. Homogentisate + Oxygen <=> 4-Maleylacetoacetate (R02519, EC 1.13.11.5). Catalysed by homogentisate 1,2-dioxygenase: NOX80_04200.
Step 4: 4-Maleylacetoacetate => 4-Fumarylacetoacetate. Reaction R03181. No gene is listed for this step.
Step 5: 4-Fumarylacetoacetate => Acetoacetate + Fumarate. Acetoacetate + Fumarate <=> 4-Fumarylacetoacetate + H2O (R01364, EC 3.7.1.2). Catalysed by fumarylacetoacetase: fahA (NOX80_15600).

Further reactions
2,5-Dihydroxybenzoate => Maleylpyruvate. 2,5-Dihydroxybenzoate + Oxygen <=> Maleylpyruvate (R02656, EC 1.13.11.4). Catalysed by gentisate 1,2-dioxygenase: NOX80_13315.
Succinate semialdehyde => Succinate. Succinate semialdehyde + NAD+ + H2O <=> Succinate + NADH + H+ (R00713, EC 1.2.1.16). Catalysed by succinate-semialdehyde dehydrogenase / glutarate-semialdehyde dehydrogenase: NOX80_04290.
Succinate semialdehyde => Succinate. Succinate semialdehyde + NADP+ + H2O <=> Succinate + NADPH + H+ (R00714, EC 1.2.1.16, 1.2.1.79). Catalysed by succinate-semialdehyde dehydrogenase / glutarate-semialdehyde dehydrogenase: NOX80_04290.
3,4-Dihydroxyphenylethyleneglycol <=> 3,4-Dihydroxymandelaldehyde. 3,4-Dihydroxyphenylethyleneglycol + NAD+ <=> 3,4-Dihydroxymandelaldehyde + NADH + H+ (R04880, EC 1.1.1.1). Catalysed by alcohol dehydrogenase, propanol-preferring: NOX80_16485.
